# Protein modification > lipidation > glycophosphatidylinositol (GPI) anchor addition > GPI pre-assembly > mannosyltransferase-I complex > stabilizing component PIG-X

Organism: Malus domestica
Source: MapMan bin assignment (PLAZA 5.0)

Genes assigned to this bin (1):
- MD06G1038100

Identifier: 18.3.4.1.3.2
Parent bin: Protein modification > lipidation > glycophosphatidylinositol (GPI) anchor addition > GPI pre-assembly > mannosyltransferase-I complex
